A KEGG organism pathway
Organism: Aquicella siphonis (Prokaryotes > Bacteria > other Gammaproteobacteria > Aquicella)
The steps and any description are KEGG's general ones. This genome's genes are matched to them by orthology.

Reactions:
- L-Asparagine => L-Aspartate. L-Asparagine + H2O <=> L-Aspartate + Ammonia (R00485, EC 3.5.1.1). Catalysed by L-asparaginase / beta-aspartyl-peptidase: iaaA (AQUSIP_10760).
- 3-Cyano-L-alanine => gamma-Glutamyl-beta-cyanoalanine. 3-Cyano-L-alanine + L-Glutamate <=> gamma-Glutamyl-beta-cyanoalanine + H2O (R03970, EC 2.3.2.2). Catalysed by gamma-glutamyltranspeptidase / glutathione hydrolase: ggt (AQUSIP_02030).
- 3-Aminopropiononitrile => gamma-Glutamyl-beta-aminopropiononitrile. 3-Aminopropiononitrile + L-Glutamate <=> gamma-Glutamyl-beta-aminopropiononitrile + H2O (R03971, EC 2.3.2.2). Catalysed by gamma-glutamyltranspeptidase / glutathione hydrolase: ggt.
- Glycine <=> L-Serine. 5,10-Methylenetetrahydrofolate + Glycine + H2O <=> Tetrahydrofolate + L-Serine (R00945, EC 2.1.2.1). Catalysed by glycine hydroxymethyltransferase: glyA2 (AQUSIP_18640).

Name of this pathway: Cyanoamino acid metabolism - Aquicella siphonis
KEGG pathway asip00460
Class: Metabolism > Metabolism of other amino acids
